L-methionine biosynthesis via salvage pathway in Flavobacterium fluvii

Class: Amino-acid biosynthesis. Proteins placed by automatic annotation (unreviewed entries).

Other members. Genes: SAMN05443549_10877 (A0A1M5NKW0)
